EMBL GEMs Desulfovibrio alcoholivorans DSM 5433: Cysteine Metabolism
Organism: Desulfovibrio alcoholivorans DSM 5433
10 reactions and 14 genes.
The model file names no subsystems; reactions are grouped by the subsystem or pathway that their identifiers have in BiGG, VMH, KEGG or MetaCyc, so a group may be only a fragment of its pathway.

reaction | equation | compartment | EC | gene rule | PMID
Alanyl aminopeptidase (cys-gly) | Cys-Gly + H2O → L-Cysteine + Glycine | cytosol | 3.4.13.18 | WP_029460619.1 | -
Cysteine Desulfhydrase | L-Cysteine + H2O → Hydrogen sulfide + Ammonium + Pyruvate | cytosol | 4.4.1.8 | WP_029459526.1 | -
Cysteine synthase | O-Acetyl-L-serine + Hydrogen sulfide → Acetate + L-Cysteine + H+ | cytosol | 2.5.1.65 | WP_029458708.1 or WP_029461093.1 | -
Cysteine transaminase | 2-Oxoglutarate + L-Cysteine ⇌ L-Glutamate + Mercaptopyruvate | cytosol | 2.6.1.3 | WP_029460021.1 | -
Sulfate adenyltransferase | ATP + GTP + H2O + Sulfate → Adenosine 5'-phosphosulfate + GDP + Phosphate + Diphosphate | cytosol | 2.7.7.4 | WP_029461055.1 | -
Adenylyl-sulfate kinase | Adenosine 5'-phosphosulfate + ATP → ADP + H+ + 3'-Phosphoadenylyl sulfate | cytosol | 2.7.1.25 | WP_029457005.1 or WP_052360185.1 | -
Phosphoadenylyl-sulfate reductase (thioredoxin) | 3'-Phosphoadenylyl sulfate + Reduced thioredoxin → 2 H+ + Adenosine 3',5'-bisphosphate + Sulfite + Oxidized thioredoxin | cytosol | 1.8.4.8 | WP_006918681.1 or WP_029456962.1 | -
3',5'-bisphosphate nucleotidase | H2O + Adenosine 3',5'-bisphosphate → AMP + Phosphate | cytosol | 3.1.3.7 | WP_029457344.1 or WP_043784757.1 | -
Serine O-acetyltransferase | Acetyl-CoA + L-Serine ⇌ O-Acetyl-L-serine + Coenzyme A | cytosol | 2.3.1.30 | WP_084158733.1 | -
O-acetyl-L-serine sulfhydrylase | O-Acetyl-L-serine + Thiosulfate → Acetate + S-Sulfo-L-cysteine | cytosol | 2.5.1.47 | WP_029456827.1 | -